Organism: Cyclobacterium amurskyense. Proteins placed by automatic annotation (unreviewed entries).

Sub-pathway: pyridoxal 5'-phosphate from pyridoxine 5'-phosphate
Step 1 of 1: pyridoxal 5'-phosphate synthase (EC 1.4.3.5). Genes: pdxH (CA2015_3076, A0A0H4PI05)
  pyridoxine 5'-phosphate + O2 = pyridoxal 5'-phosphate + H2O2 [RHEA:15149]
  pyridoxamine 5'-phosphate + O2 + H2O = pyridoxal 5'-phosphate + H2O2 + NH4(+) [RHEA:15817]

Pathway: pyridoxal 5'-phosphate salvage (cofactor metabolism) in Cyclobacterium amurskyense.
